One subsystem of Gut microbiome atlas model msp_0694, a genome-scale metabolic model of unclassified Parabacteroides (metagenomic species pangenome msp_0694): 3 reactions.
The model file names no subsystems; reactions are grouped by the subsystem or pathway that their identifiers have in BiGG, VMH, KEGG or MetaCyc, so a group may be only a fragment of its pathway.

- NADPH + H+ + Retinal → NADP + Retinol in the cytosol. retinol: NADP+ oxidoreductase (EC 1.1.1.-, 1.1.1.300), no gene assigned.
- NADPH + H+ + 11-cis-Retinal → NADP + 11-cis-Retinol in the cytosol. 11-cis-retinol: NADP+ oxidoreductase (EC 1.1.1.-), no gene assigned.
- NADP + 9-cis-Retinol ⇌ NADPH + H+ + 9-cis-Retinal in the cytosol. rxn11894 (EC 1.1.1.-), no gene assigned.

Subsystem: Retinol metabolism